Pathway: Glycosphingolipid biosynthesis - ganglio series - Eublepharis macularius (Leopard gecko)
KEGG pathway emc00604
Organism: Eublepharis macularius (Leopard gecko) (Eukaryotes > Animals > Reptiles > Squamata)
The steps and any description are KEGG's general ones. This genome's genes are matched to them by orthology.
Class: Metabolism > Glycan biosynthesis and metabolism

## Glycosphingolipid biosynthesis, ganglio series, LacCer => GT3 (module M00069, complete in this genome)
1. Lactosylceramide => GM3. CMP-N-acetylneuraminate + Lactosylceramide <=> CMP + GM3 (R05937, EC 2.4.3.9). Catalysed by lactosylceramide alpha-2,3-sialyltransferase (sialyltransferase 9): ST3GAL5 (129325486).
2. GM3 => GD3. CMP-N-acetylneuraminate + GM3 <=> CMP + GD3 (R05940, EC 2.4.3.8). Catalysed by alpha-N-acetylneuraminate alpha-2,8-sialyltransferase (sialyltransferase 8A): ST8SIA1 (129336057).
3. GD3 => GT3. CMP-N-acetylneuraminate + GD3 <=> CMP + GT3 (R05947, EC 2.4.3.8). Catalysed by alpha-N-acetyl-neuraminate alpha-2,8-sialyltransferase (sialyltransferase 8E): ST8SIA5 (129334561); alpha-N-acetylneuraminate alpha-2,8-sialyltransferase (sialyltransferase 8A): ST8SIA1.

## Further reactions
* Lactosylceramide => GA2. UDP-N-acetyl-D-galactosamine + Lactosylceramide <=> UDP + GA2 (R05938, EC 2.4.1.92). Catalysed by (N-Acetylneuraminyl)-galactosylglucosylceramide N-acetylgalactosaminyltransferase: B4GALNT1 (129346127).
* GA2 => Asialo-GM1. UDP-D-galactose + GA2 <=> UDP + Asialo-GM1 (R05956, EC 2.4.1.62). Catalysed by ganglioside galactosyltransferase: B3GALT4 (129329172).
* Asialo-GM1 => GM1b. CMP-N-acetylneuraminate + Asialo-GM1 <=> CMP + GM1b (R05957, EC 2.4.3.2). Catalysed by beta-galactoside alpha-2,3-sialyltransferase (sialyltransferase 4A): ST3GAL1 (129333094); beta-galactoside alpha-2,3-sialyltransferase (sialyltransferase 4B): ST3GAL2 (129343966).
* GM1b => GD1c. CMP-N-acetylneuraminate + GM1b <=> CMP + GD1c (R05958). Catalysed by alpha-N-acetyl-neuraminate alpha-2,8-sialyltransferase (sialyltransferase 8E): ST8SIA5.
* GM1b => GD1a. CMP-N-acetylneuraminate + GM1b <=> CMP + GD1a (R05959, EC 2.4.3.7). Catalysed by N-acetylgalactosaminide alpha-2,6-sialyltransferase (sialyltransferase 7C): ST6GALNAC3 (129329730); N-acetylgalactosaminide alpha-2,6-sialyltransferase (sialyltransferase 7D): ST6GALNAC4 (129342722); N-acetylgalactosaminide alpha-2,6-sialyltransferase (sialyltransferase 7E): ST6GALNAC5 (129330759); N-acetylgalactosaminide alpha-2,6-sialyltransferase (sialyltransferase 7F): ST6GALNAC6 (129342386).
* GM3 => GM2. UDP-N-acetyl-D-galactosamine + GM3 <=> UDP + GM2 (R05939, EC 2.4.1.92). Catalysed by (N-Acetylneuraminyl)-galactosylglucosylceramide N-acetylgalactosaminyltransferase: B4GALNT1.
* GM2 => GM1. UDP-D-galactose + GM2 <=> UDP + GM1 (R05941, EC 2.4.1.62). Catalysed by ganglioside galactosyltransferase: B3GALT4.
* GM1 => GD1a. CMP-N-acetylneuraminate + GM1 <=> CMP + GD1a (R05942, EC 2.4.3.2). Catalysed by beta-galactoside alpha-2,3-sialyltransferase (sialyltransferase 4A): ST3GAL1; beta-galactoside alpha-2,3-sialyltransferase (sialyltransferase 4B): ST3GAL2.
* GD1a => GT1a. CMP-N-acetylneuraminate + GD1a <=> CMP + GT1a (R05943, EC 2.4.3.-). Catalysed by alpha-N-acetyl-neuraminate alpha-2,8-sialyltransferase (sialyltransferase 8E): ST8SIA5.
* GD1a => GT1aalpha. CMP-N-acetylneuraminate + GD1a <=> CMP + GT1aalpha (R05945). Catalysed by N-acetylgalactosaminide alpha-2,6-sialyltransferase (sialyltransferase 7F): ST6GALNAC6.
* GM1 => GM2. GM1 + H2O <=> GM2 + D-Galactose (R06010, EC 3.2.1.23). Catalysed by beta-galactosidase: GLB1 (129337496).
* GM2 => GM3. GM2 + H2O <=> GM3 + N-Acetyl-D-galactosamine (R06004, EC 3.2.1.52). Catalysed by hexosaminidase: HEXB (129334997), HEXA (129345307).
* GD3 => GD2. UDP-N-acetyl-D-galactosamine + GD3 <=> UDP + GD2 (R05946, EC 2.4.1.92). Catalysed by (N-Acetylneuraminyl)-galactosylglucosylceramide N-acetylgalactosaminyltransferase: B4GALNT1.
* GD2 => GD1b. UDP-D-galactose + GD2 <=> UDP + GD1b (R05948, EC 2.4.1.62). Catalysed by ganglioside galactosyltransferase: B3GALT4.
* GD1b => GT1b. CMP-N-acetylneuraminate + GD1b <=> CMP + GT1b (R05949, EC 2.4.3.2). Catalysed by beta-galactoside alpha-2,3-sialyltransferase (sialyltransferase 4A): ST3GAL1; beta-galactoside alpha-2,3-sialyltransferase (sialyltransferase 4B): ST3GAL2.
* GT1b => GQ1b. CMP-N-acetylneuraminate + GT1b <=> CMP + GQ1b (R05950, EC 2.4.99.-). Catalysed by alpha-N-acetyl-neuraminate alpha-2,8-sialyltransferase (sialyltransferase 8E): ST8SIA5.
* GT1b => GQ1balpha. CMP-N-acetylneuraminate + GT1b <=> CMP + GQ1balpha (R05951). Catalysed by N-acetylgalactosaminide alpha-2,6-sialyltransferase (sialyltransferase 7F): ST6GALNAC6.
* GT3 => GT2. UDP-N-acetyl-D-galactosamine + GT3 <=> UDP + GT2 (R05952, EC 2.4.1.92). Catalysed by (N-Acetylneuraminyl)-galactosylglucosylceramide N-acetylgalactosaminyltransferase: B4GALNT1.
* GT2 => GT1c. UDP-D-galactose + GT2 <=> UDP + GT1c (R05953, EC 2.4.1.62). Catalysed by ganglioside galactosyltransferase: B3GALT4.

## Other genes on the map
* SLC33A1 (129332631): MFS transporter, PAT family, solute carrier family 33 (acetyl-CoA transportor), member 1 [K03372; EC 2.3.1.-]

## Modules complete in this genome
* Glycosphingolipid biosynthesis, ganglio series, LacCer => GT3 (M00069)
